Butanoate metabolism in Caproiciproducens galactitolivorans

Class: Lipid metabolism. Proteins placed by automatic annotation (unreviewed entries).

Other members. Genes: mmgB (CAGA_17550, A0A4Z0XX76)
